Organism: Litoreibacter arenae DSM 19593. Proteins placed by automatic annotation (unreviewed entries).

Sub-pathway: D-glyceraldehyde 3-phosphate and glycerone phosphate from D-glucose
Step 2 of 4: glucose-6-phosphate isomerase (EC 5.3.1.9). Genes: pgi (thalar_01744, S9QH49)
  alpha-D-glucose 6-phosphate = beta-D-fructose 6-phosphate [RHEA:11816]

Sub-pathway: D-glyceraldehyde 3-phosphate from glycerone phosphate
Step 1 of 1: triose-phosphate isomerase (EC 5.3.1.1). Genes: tpiA (thalar_01292, S9QEV4)
  D-glyceraldehyde 3-phosphate = dihydroxyacetone phosphate [RHEA:18585]

Sub-pathway: pyruvate from D-glyceraldehyde 3-phosphate
Step 2 of 5: phosphoglycerate kinase (EC 2.7.2.3). Genes: pgk (thalar_01537, S9QKT3)
  (2R)-3-phosphoglycerate + ATP = (2R)-3-phospho-glyceroyl phosphate + ADP [RHEA:14801]
Step 3 of 5: phosphoglycerate mutase (2,3-diphosphoglycerate-dependent) (EC 5.4.2.11); phosphoglycerate mutase (2,3-diphosphoglycerate-independent) (EC 5.4.2.12). Genes: gpmI (thalar_03253, S9RUB1)
  (2R)-2-phosphoglycerate = (2R)-3-phosphoglycerate [RHEA:15901]
Step 4 of 5: phosphopyruvate hydratase (EC 4.2.1.11). Genes: eno (thalar_00477, S9QHU9)
  (2R)-2-phosphoglycerate = phosphoenolpyruvate + H2O [RHEA:10164]
Step 5 of 5: pyruvate kinase (EC 2.7.1.40). Genes: thalar_02964 (S9QBA2)
  pyruvate + ATP = phosphoenolpyruvate + ADP + H(+) [RHEA:18157]

Not placed at a step:
Other members. Genes: thalar_01535 (S9QFI6)

Pathway: glycolysis (carbohydrate degradation) in Litoreibacter arenae DSM 19593.
